CTP biosynthesis via salvage pathway in Legionella fallonii LLAP-10

Class: Pyrimidine metabolism. Proteins placed by automatic annotation (unreviewed entries).

Sub-pathway: CTP from cytidine
Step 1 of 3: uridine/cytidine kinase (EC 2.7.1.48). Genes: udk (LFA_2018, A0A098G612)
  cytidine + ATP = CMP + ADP + H(+) [RHEA:24674]
  uridine + ATP = UMP + ADP + H(+) [RHEA:16825]
